Tartrate degradation in Roseibium suaedae

Class: Carbohydrate acid metabolism. Proteins placed by automatic annotation (unreviewed entries).

Sub-pathway: 2-hydroxy-3-oxosuccinate from L-tartrate
Step 1 of 1: tartrate decarboxylase (EC 4.1.1.73); D-malate dehydrogenase (decarboxylating) (EC 1.1.1.83); tartrate dehydrogenase (EC 1.1.1.93). Genes: SAMN05444272_3972 (A0A1M7NTL2)
  (2R,3R)-tartrate + H(+) = (R)-glycerate + CO2 [RHEA:13317]
  (R)-malate + NAD(+) = pyruvate + CO2 + NADH [RHEA:18365]
  (2R,3R)-tartrate + NAD(+) = 2-hydroxy-3-oxosuccinate + NADH + H(+) [RHEA:15209]
  tartrate + NAD(+) = 2-hydroxy-3-oxosuccinate + NADH + H(+) [RHEA:18853]
  (2R,3S)-tartrate + NAD(+) = 2-hydroxy-3-oxosuccinate + NADH + H(+) [RHEA:16457]
Step 1 of 1: tartrate decarboxylase (EC 4.1.1.73); D-malate dehydrogenase (decarboxylating) (EC 1.1.1.83); tartrate dehydrogenase (EC 1.1.1.93). Genes: SAMN05444272_3971 (A0A1M7NTS8)
  (2R,3R)-tartrate + H(+) = (R)-glycerate + CO2 [RHEA:13317]
  (R)-malate + NAD(+) = pyruvate + CO2 + NADH [RHEA:18365]
  (2R,3S)-tartrate + NAD(+) = 2-hydroxy-3-oxosuccinate + NADH + H(+) [RHEA:16457]
  (2R,3R)-tartrate + NAD(+) = 2-hydroxy-3-oxosuccinate + NADH + H(+) [RHEA:15209]
  tartrate + NAD(+) = 2-hydroxy-3-oxosuccinate + NADH + H(+) [RHEA:18853]
Step 1 of 1: tartrate dehydrogenase (EC 1.1.1.93); D-malate dehydrogenase (decarboxylating) (EC 1.1.1.83); tartrate decarboxylase (EC 4.1.1.73). Genes: SAMN05444272_4050 (A0A1M7NYD8)
  (2R,3S)-tartrate + NAD(+) = 2-hydroxy-3-oxosuccinate + NADH + H(+) [RHEA:16457]
  (R)-malate + NAD(+) = pyruvate + CO2 + NADH [RHEA:18365]
  (2R,3R)-tartrate + NAD(+) = 2-hydroxy-3-oxosuccinate + NADH + H(+) [RHEA:15209]
  tartrate + NAD(+) = 2-hydroxy-3-oxosuccinate + NADH + H(+) [RHEA:18853]
  (2R,3R)-tartrate + H(+) = (R)-glycerate + CO2 [RHEA:13317]
